Lysine biosynthesis - Streptomyces davaonensis
KEGG pathway sdv00300
Organism: Streptomyces davaonensis (Prokaryotes > Bacteria > Actinomycetota > Streptomyces)
Derived from the reference map by orthology, which does not show that the pathway is active here.
Class: Metabolism > Amino acid metabolism

[Lysine biosynthesis, succinyl-DAP pathway, aspartate => lysine (module M00016, complete in this genome)]
Step 1: L-Aspartate => 4-Phospho-L-aspartate. ATP + L-Aspartate <=> ADP + 4-Phospho-L-aspartate (R00480, EC 2.7.2.4). Catalysed by aspartate kinase: ask (BN159_4176).
Step 2: 4-Phospho-L-aspartate => L-Aspartate 4-semialdehyde. L-Aspartate 4-semialdehyde + Orthophosphate + NADP+ <=> 4-Phospho-L-aspartate + NADPH + H+ (R02291, EC 1.2.1.11). Catalysed by aspartate-semialdehyde dehydrogenase: asd1 (BN159_4175), asd3 (BN159_5639).
Step 3: L-Aspartate 4-semialdehyde => (2S,4S)-4-Hydroxy-2,3,4,5-tetrahydrodipicolinate. L-Aspartate 4-semialdehyde + Pyruvate <=> (2S,4S)-4-Hydroxy-2,3,4,5-tetrahydrodipicolinate + H2O (R10147, EC 4.3.3.7). Catalysed by 4-hydroxy-tetrahydrodipicolinate synthase: BN159_0807, dapA1 (BN159_2704), BN159_6611, BN159_5781, dapA2 (BN159_6579).
Step 4: (2S,4S)-4-Hydroxy-2,3,4,5-tetrahydrodipicolinate => 2,3,4,5-Tetrahydrodipicolinate. 2,3,4,5-Tetrahydrodipicolinate + NAD+ + H2O <=> (2S,4S)-4-Hydroxy-2,3,4,5-tetrahydrodipicolinate + NADH + H+ (R04198, EC 1.17.1.8). Catalysed by 4-hydroxy-tetrahydrodipicolinate reductase: dapB (BN159_2709). Alternatively: 2,3,4,5-Tetrahydrodipicolinate + NADP+ + H2O <=> (2S,4S)-4-Hydroxy-2,3,4,5-tetrahydrodipicolinate + NADPH + H+ (R04199, EC 1.17.1.8). Catalysed by 4-hydroxy-tetrahydrodipicolinate reductase: dapB.
Step 5: 2,3,4,5-Tetrahydrodipicolinate => N-Succinyl-2-L-amino-6-oxoheptanedioate. Succinyl-CoA + 2,3,4,5-Tetrahydrodipicolinate + H2O <=> CoA + N-Succinyl-2-L-amino-6-oxoheptanedioate (R04365, EC 2.3.1.117). Catalysed by 2,3,4,5-tetrahydropyridine-2,6-dicarboxylate N-succinyltransferase: BN159_6575.
Step 6: N-Succinyl-2-L-amino-6-oxoheptanedioate <=> N-Succinyl-LL-2,6-diaminoheptanedioate. N-Succinyl-LL-2,6-diaminoheptanedioate + 2-Oxoglutarate <=> N-Succinyl-2-L-amino-6-oxoheptanedioate + L-Glutamate (R04475, EC 2.6.1.17). Catalysed by acetylornithine/N-succinyldiaminopimelate aminotransferase: argD (BN159_7005); N-succinyldiaminopimelate aminotransferase: ybdL (BN159_4221).
Step 7: N-Succinyl-LL-2,6-diaminoheptanedioate => LL-2,6-Diaminoheptanedioate. N-Succinyl-LL-2,6-diaminoheptanedioate + H2O <=> Succinate + LL-2,6-Diaminoheptanedioate (R02734, EC 3.5.1.18). Catalysed by succinyl-diaminopimelate desuccinylase: dapE (BN159_3271), BN159_0043.
Step 8: LL-2,6-Diaminoheptanedioate <=> meso-2,6-Diaminoheptanedioate (R02735, EC 5.1.1.7). Catalysed by diaminopimelate epimerase: dapF (BN159_2655).
Step 9: meso-2,6-Diaminoheptanedioate => L-Lysine. meso-2,6-Diaminoheptanedioate <=> L-Lysine + CO2 (R00451, EC 4.1.1.20). Catalysed by diaminopimelate decarboxylase: lysA1 (BN159_0731), lysA3 (BN159_3059), BN159_5213.

[Further reactions]
  2-Oxoadipate <=> L-2-Aminoadipate. L-2-Aminoadipate + 2-Oxoglutarate <=> 2-Oxoadipate + L-Glutamate (R01939, EC 2.6.1.39). Catalysed by 2-aminoadipate transaminase: lysN (BN159_3971).
  N6-(L-1,3-Dicarboxypropyl)-L-lysine <=> L-Lysine. N6-(L-1,3-Dicarboxypropyl)-L-lysine + NAD+ + H2O <=> L-Lysine + 2-Oxoglutarate + NADH + H+ (R00715, EC 1.5.1.7). Catalysed by saccharopine dehydrogenase (NAD+, L-lysine forming): BN159_1824, BN159_8305.
  meso-2,6-Diaminoheptanedioate => UDP-N-acetylmuramoyl-L-alanyl-gamma-D-glutamyl-meso-2,6-diaminopimelate. ATP + UDP-N-acetylmuramoyl-L-alanyl-D-glutamate + meso-2,6-Diaminoheptanedioate <=> ADP + Orthophosphate + UDP-N-acetylmuramoyl-L-alanyl-gamma-D-glutamyl-meso-2,6-diaminopimelate (R02788, EC 6.3.2.13). Catalysed by UDP-N-acetylmuramoyl-L-alanyl-D-glutamate--2,6-diaminopimelate ligase: murE (BN159_6353).
  UDP-N-acetylmuramoyl-L-alanyl-gamma-D-glutamyl-meso-2,6-diaminopimelate => UDP-N-acetylmuramoyl-L-alanyl-D-glutamyl-6-carboxy-L-lysyl-D-alanyl-D-alanine. ATP + UDP-N-acetylmuramoyl-L-alanyl-gamma-D-glutamyl-meso-2,6-diaminopimelate + D-Alanyl-D-alanine <=> ADP + Orthophosphate + UDP-N-acetylmuramoyl-L-alanyl-D-glutamyl-6-carboxy-L-lysyl-D-alanyl-D-alanine (R04617, EC 6.3.2.10). Catalysed by UDP-N-acetylmuramoyl-tripeptide--D-alanyl-D-alanine ligase: murF (BN159_6354).
  L-Homoserine <=> L-Aspartate 4-semialdehyde. L-Homoserine + NAD+ <=> L-Aspartate 4-semialdehyde + NADH + H+ (R01773, EC 1.1.1.3). Catalysed by homoserine dehydrogenase: hom (BN159_3058).
  L-Homoserine <=> L-Aspartate 4-semialdehyde. L-Homoserine + NADP+ <=> L-Aspartate 4-semialdehyde + NADPH + H+ (R01775, EC 1.1.1.3). Catalysed by homoserine dehydrogenase: hom.

[Modules complete in this genome]
  Lysine biosynthesis, succinyl-DAP pathway, aspartate => lysine (M00016)
